Organism: Solanum melongena
Source: EggplantCyc enzyme list, placed on PMN pathways by enzyme name (computationally predicted pathway/genome database)

Reactions in order:
1. fumarate + H2O <=> (S)-malate (EC 4.2.1.2)
   enzyme: fumarase C, encoded by SME2.5_01889.1_G00002.1, SME2.5_02758.1_G00001.1, SME2.5_31006.1_G00001.1, SME2.5_01414.1_G00003.1, SME2.5_11526.1_G00001.1
   follows step 13
2. a 2,3,4-saturated fatty acid + coenzyme A + ATP => a 2,3,4-saturated fatty acyl CoA + diphosphate + AMP (EC 6.2.1)
   no enzyme is linked to this step in the database
3. a 2,3,4-saturated fatty acyl CoA + dioxygen => a (2E)-2-enoyl-CoA + hydrogen peroxide (EC 1.3.3.6)
   enzyme: acyl-CoA oxidase, encoded by SME2.5_12867.1_G00001.1, SME2.5_00116.1_G00020.1, SME2.5_30477.1_G00001.1, SME2.5_04239.1_G00004.1, SME2.5_06311.1_G00004.1, SME2.5_08480.1_G00001.1, SME2.5_09200.1_G00004.1, SME2.5_01757.1_G00005.1
4. a (2E)-2-enoyl-CoA + H2O <=> a 2,3,4-saturated (3S)-3-hydroxyacyl-CoA (EC 4.2.1.17)
   enzyme: enoyl-CoA hydratase, encoded by SME2.5_16897.1_G00001.1, SME2.5_17019.1_G00001.1, SME2.5_18392.1_G00001.1, SME2.5_04259.1_G00003.1, SME2.5_00498.1_G00006.1, SME2.5_05964.1_G00004.1, SME2.5_06032.1_G00003.1, SME2.5_00852.1_G00006.1
5. a 2,3,4-saturated (3S)-3-hydroxyacyl-CoA + NAD+ <=> a 2,3,4-saturated 3-oxoacyl-CoA + NADH + H+ (EC 1.1.1.35)
   enzyme: 3-hydroxyacyl-CoA dehydrogenase, encoded by SME2.5_16897.1_G00001.1, SME2.5_17019.1_G00001.1, SME2.5_19815.1_G00003.1, SME2.5_04259.1_G00003.1, SME2.5_00498.1_G00006.1, SME2.5_06032.1_G00003.1, SME2.5_00852.1_G00006.1
6. a 2,3,4-saturated 3-oxoacyl-CoA + coenzyme A => a 2,3,4-saturated fatty acyl CoA + acetyl-CoA (EC 2.3.1.16)
   enzyme: Acetyl-CoA C-acyltransferase, encoded by SME2.5_00737.1_G00004.1, SME2.5_06858.1_G00003.1
7. acetyl-CoA + H2O + oxaloacetate => citrate + coenzyme A + H+ (EC 2.3.3.3, 2.3.3.16, 2.3.3.1)
   enzyme: citrate synthase, encoded by SME2.5_02202.1_G00003.1, SME2.5_03549.1_G00008.1, SME2.5_01175.1_G00008.1, SME2.5_08628.1_G00003.1, SME2.5_01661.1_G00002.1
   follows step 12
8. citrate <=> cis-aconitate + H2O (EC 4.2.1.3)
   enzyme: aconitase, encoded by SME2.5_00128.1_G00004.1, SME2.5_00420.1_G00009.1
9. cis-aconitate + H2O <=> D-threo-isocitrate (EC 4.2.1.3)
   enzyme: aconitase, encoded by SME2.5_00128.1_G00004.1, SME2.5_00420.1_G00009.1
10. D-threo-isocitrate => glyoxylate + succinate (EC 4.1.3.1)
   enzyme: isocitrate lyase, encoded by SME2.5_24502.1_G00001.1, SME2.5_06838.1_G00002.1
11. acetyl-CoA + H2O + glyoxylate => H+ + (S)-malate + coenzyme A (EC 2.3.3.9)
   enzyme: malate synthase A, encoded by SME2.5_07051.1_G00004.1, SME2.5_00026.1_G00008.1, SME2.5_00026.1_G00009.1, SME2.5_00026.1_G00010.1
12. (S)-malate + NAD+ <=> oxaloacetate + NADH + H+ (EC 1.1.1.37)
   enzyme: malate dehydrogenase, encoded by SME2.5_00057.1_G00019.1, SME2.5_00142.1_G00014.1, SME2.5_03009.1_G00003.1, SME2.5_03383.1_G00002.1, SME2.5_03551.1_G00005.1, SME2.5_03899.1_G00003.1, SME2.5_04067.1_G00002.1, SME2.5_00372.1_G00015.1, SME2.5_00555.1_G00008.1, SME2.5_00646.1_G00020.1, SME2.5_00669.1_G00008.1, SME2.5_07574.1_G00004.1, SME2.5_01319.1_G00010.1
13. an electron-transfer quinone + succinate [in] <=> an electron-transfer quinol + fumarate [in] (EC 1.3.5.1; location: inner membrane (sensu Gram-negative Bacteria))
   enzyme: succinate dehydrogenase, encoded by SME2.5_13401.1_G00002.1, SME2.5_00099.1_G00023.1, SME2.5_20298.1_G00001.1, SME2.5_24823.1_G00001.1, SME2.5_00163.1_G00018.1, SME2.5_00531.1_G00017.1, SME2.5_00670.1_G00009.1, SME2.5_00845.1_G00011.1, SME2.5_00845.1_G00013.1, SME2.5_01445.1_G00006.1, SME2.5_01676.1_G00001.1
   follows step 10
14. oxaloacetate + ATP <=> CO2 + phosphoenolpyruvate + ADP (EC 4.1.1.49)
   enzyme: phosphoenolpyruvate carboxykinase (ATP), encoded by SME2.5_30178.1_G00001.1, SME2.5_00396.1_G00003.1, SME2.5_06296.1_G00001.1, SME2.5_01284.1_G00014.1
   follows step 12

Genes (65): SME2.5_01889.1_G00002.1, SME2.5_02758.1_G00001.1, SME2.5_31006.1_G00001.1, SME2.5_01414.1_G00003.1, SME2.5_11526.1_G00001.1, SME2.5_12867.1_G00001.1, SME2.5_00116.1_G00020.1, SME2.5_30477.1_G00001.1, SME2.5_04239.1_G00004.1, SME2.5_06311.1_G00004.1, SME2.5_08480.1_G00001.1, SME2.5_09200.1_G00004.1, SME2.5_01757.1_G00005.1, SME2.5_16897.1_G00001.1, SME2.5_17019.1_G00001.1, SME2.5_18392.1_G00001.1, SME2.5_04259.1_G00003.1, SME2.5_00498.1_G00006.1, SME2.5_05964.1_G00004.1, SME2.5_06032.1_G00003.1, SME2.5_00852.1_G00006.1, SME2.5_19815.1_G00003.1, SME2.5_00737.1_G00004.1, SME2.5_06858.1_G00003.1, SME2.5_02202.1_G00003.1, SME2.5_03549.1_G00008.1, SME2.5_01175.1_G00008.1, SME2.5_08628.1_G00003.1, SME2.5_01661.1_G00002.1, SME2.5_00128.1_G00004.1, SME2.5_00420.1_G00009.1, SME2.5_24502.1_G00001.1, SME2.5_06838.1_G00002.1, SME2.5_07051.1_G00004.1, SME2.5_00026.1_G00008.1, SME2.5_00026.1_G00009.1, SME2.5_00026.1_G00010.1, SME2.5_00057.1_G00019.1, SME2.5_00142.1_G00014.1, SME2.5_03009.1_G00003.1, SME2.5_03383.1_G00002.1, SME2.5_03551.1_G00005.1, SME2.5_03899.1_G00003.1, SME2.5_04067.1_G00002.1, SME2.5_00372.1_G00015.1, SME2.5_00555.1_G00008.1, SME2.5_00646.1_G00020.1, SME2.5_00669.1_G00008.1, SME2.5_07574.1_G00004.1, SME2.5_01319.1_G00010.1, SME2.5_13401.1_G00002.1, SME2.5_00099.1_G00023.1, SME2.5_20298.1_G00001.1, SME2.5_24823.1_G00001.1, SME2.5_00163.1_G00018.1, SME2.5_00531.1_G00017.1, SME2.5_00670.1_G00009.1, SME2.5_00845.1_G00011.1, SME2.5_00845.1_G00013.1, SME2.5_01445.1_G00006.1, SME2.5_01676.1_G00001.1, SME2.5_30178.1_G00001.1, SME2.5_00396.1_G00003.1, SME2.5_06296.1_G00001.1, SME2.5_01284.1_G00014.1

The pathway described above is: superpathway of glyoxylate cycle and fatty acid degradation

Identifier: PWY-561
Pathway class: Generation of Precursor Metabolites and Energy
Sub-pathways: glyoxylate cycle; fatty acid β-oxidation II (peroxisome)
Linked pathways: phosphoenolpyruvate -> gluconeogenesis I
Evidence in the reference record: computational

Summary (from the reference record of this pathway):
General Information: This superpathway links the conversion of fatty acids to carbohydrates. The conversion via glyoxylate cycle has been studied primarily in oil seed plants such as castor bean, peanut, sunflower, oilseed rape and the model plant Arabidopsis thaliana where lipids rather than carbohydrates are the major seed storage reserve. In this process fatty acids are converted to soluble carbohydrates, normally sucrose, which is subsequently translocated from lipid storage cells such as seed endosperm to growing seedlings. In some oilseed plants, such as Arabidopsis, which store lipids mainly in cotyledons of embryo instead of in endosperms, the conversion of lipids to sucrose for translocation is less significant. Some evidence suggests that stored lipids are involved in respiration by filling in the TCA cycle with intermediate products of the glyoxylate cycle [PMID 11173291]. At the onset of seed germination, lipids are broken down to fatty acids in the lipid bodies. The derived fatty acids then enter the glyoxysomes, which are specialized form of peroxisomes only present temporarily during seed germination. Within the glyoxysomes, fatty acids are broken down to Acetyl-CoA through fatty acid β-oxidation II (core pathway). Acetyl-CoA then enters the glyoxylate cycle. The net result of the glyoxylate cycle is the conversion of two molecules of acetyl-CoA to one succinate molecule. Succinate is believed to diffuse out of the glyoxysome and is converted to malate in the mitochondrion by sharing some same reactions of the TCA cycle. In the cytosol, malate is further converted to oxaloacetate and enters the gluconeogenesis pathway to produce glucose and ultimately sucrose.
